# Cell division > cell cycle organisation > metaphase to anaphase transition > Anaphase-Promoting Complex/Cyclosome (APC/C)-dependent ubiquitination > APC/C E3 ubiquitin protein ligase complex > catalytic core subcomplex > scaffold component APC2

Organism: Arabidopsis thaliana
Source: MapMan bin assignment (MapMan store resource 532)

Genes assigned to this bin (1):
- APC2

Identifier: 13.2.4.1.1.3.1
Parent bin: Cell division > cell cycle organisation > metaphase to anaphase transition > Anaphase-Promoting Complex/Cyclosome (APC/C)-dependent ubiquitination > APC/C E3 ubiquitin protein ligase complex > catalytic core subcomplex
